EMBL GEMs Tropicibacter litoreus R37 CECT 7639: Fatty acid activation
Organism: Tropicibacter litoreus R37 CECT 7639
3 reactions and 5 genes.
The model file names no subsystems; reactions are grouped by the subsystem or pathway that their identifiers have in BiGG, VMH, KEGG or MetaCyc, so a group may be only a fragment of its pathway.

- ATP + CoA + Hexadecanoate (n-C16:0) → AMP + Palmitoyl-CoA (n-C16:0CoA) + Diphosphate in the cytosol. Fatty acid  CoA ligase  hexadecanoate (EC 6.2.1.3), encoded by WP_085794846.1 or WP_085796364.1 or WP_085797000.1 or WP_085797260.1 or WP_085797966.1.
- ATP + CoA + Hexadecenoate (n-C16:1) → AMP + Hexadecenoyl-CoA (n-C16:1CoA) + Diphosphate in the cytosol. Fatty acid  CoA ligase  hexadecenoate, encoded by WP_085797000.1 or WP_085797966.1.
- ATP + CoA + Octadecenoate (n-C18:1) → AMP + Octadecenoyl-CoA (n-C18:1CoA) + Diphosphate in the cytosol. Fatty acid  CoA ligase  octadecenoate, encoded by WP_085797000.1 or WP_085797966.1.

Genes: WP_085794846.1, WP_085796364.1, WP_085797000.1, WP_085797260.1, WP_085797966.1